# Lipid metabolism > glycerolipid biosynthesis > phosphatidylcholine > aminoalcohol phosphotransferase

Organism: Lupinus albus
Source: MapMan bin assignment (PLAZA 5.0)

Genes assigned to this bin (3):
- Lalb_Chr17g0341721
- Lalb_Chr08g0245781
- Lalb_Chr04g0255241

Identifier: 5.2.5.4
Parent bin: Lipid metabolism > glycerolipid biosynthesis > phosphatidylcholine
